Organism: Cynara cardunculus var. scolymus

Inferred computationally, by protein orthology, from the curated rice pathway; names of forms and residue numbers follow that pathway's proteins.

Steps, following the curated links (steps without a link are placed after those that make their inputs):

1. L-Glu converts to NAcGlu
Reaction: L-Glu + Ac-CoA → NAcGlu + CoA-SH
Location: plastid stroma
Catalysed by: Homologues of Aminoacid-N-acetyltransferase, L-glutamate N-acetyltransferase activity, acting on acetyl-CoA as donor (EC 2.3.1.1)
Where:
  L-Glu = L-glutamate(1-)
  Ac-CoA = acetyl-CoA(4-)
  NAcGlu = N-acetyl-L-glutamic acid
  CoA-SH = coenzyme A(4-)
  Homologues of Aminoacid-N-acetyltransferase = any of Ccrd_012694, Ccrd_005512
Leads to: step 2

2. Conversion of NAcGlu to N-acetylglutamyl phosphate
Reaction: NAcGlu + ATP → N-acetylglutamyl-phosphate + ADP
Location: plastid stroma
Catalysed by: Ccrd_018156, acetylglutamate kinase activity (EC 2.7.2.8)
Where:
  N-acetylglutamyl-phosphate = N-acetyl-L-gamma-glutamyl phosphate
Leads to: step 3

3. Conversion of N-acetylglutamyl phosphate to N-acetyl-L-glutamate-5-semialdehyde
Reaction: N-acetylglutamyl-phosphate + NADPH → N-acetyl-L-glutamate 5-semialdehyde + NADP+ + Pi
Location: plastid stroma
Catalysed by: Ccrd_019758, N-acetyl-gamma-glutamyl-phosphate reductase (NADP+) activity (EC 1.2.1.38)
Where:
  N-acetyl-L-glutamate 5-semialdehyde = 2-acetamido-5-oxopentanoic acid
Leads to: step 4

4. Conversion of L-Glu to N-acetyl-L-ornithine
Reaction: L-Glu + N-acetyl-L-glutamate 5-semialdehyde → N-acetyl-L-ornithine + 2OG
Location: plastid stroma
Catalysed by: Ccrd_022700, aspartate-semialdehyde dehydrogenase (NADP+) activity (EC 1.2.1.11)
Where:
  N-acetyl-L-ornithine = N(2)-acetyl-L-ornithine
  2OG = 2-oxoglutarate(2-)
Leads to: step 5
Leads on, in another pathway, to: Synthesis of L-Ornithine catalyzed by deacetylase

5. Synthesis of L-Ornithine catalyzed by acetyltransferase
Reaction: N-acetyl-L-ornithine + L-Glu → L-Orn + NAcGlu
Location: plastid stroma
Catalysed by: Ccrd_012132, L-glutamate N-acetyltransferase activity, acting on acetyl-L-ornithine as donor (EC 2.3.1.35)
Where:
  L-Orn = L-ornithinium(1+)

6. Conversion of L-citrulline to L-argininosuccinate
Reaction: L-Asp + L-Cit + ATP → N-(L-Arginino)succinate + PPi + adenosine 5'-monophosphate
Location: plastid stroma
Catalysed by: Ccrd_022783, argininosuccinate synthase activity (EC 6.3.4.5)
Where:
  L-Asp = L-aspartate(1-)
  L-Cit = L-citrulline zwitterion
  N-(L-Arginino)succinate = (N(omega)-L-arginino)succinate(1-)

Genes (7): Ccrd_005512, Ccrd_012132, Ccrd_012694, Ccrd_018156, Ccrd_019758, Ccrd_022700, Ccrd_022783

These steps make up the pathway: Arginine biosynthesis II (acetyl cycle)
Plant Reactome R-CCD-1119622; GO: obsolete L-arginine biosynthetic process via ornithine (GO:0042450)

Part of: Amino acid biosynthesis